Organism: Granulicella rosea. Proteins placed by automatic annotation (unreviewed entries).

Sub-pathway: L-homocysteine from S-adenosyl-L-homocysteine
Step 1 of 1: adenosylhomocysteinase (EC 3.13.2.1). Genes: ahcY (SAMN05421770_10478, A0A239JQ26)
  S-adenosyl-L-homocysteine + H2O = L-homocysteine + adenosine [RHEA:21708]

Pathway: L-homocysteine biosynthesis (amino-acid biosynthesis) in Granulicella rosea.
